One subsystem of Zymoseptoria_brevis_gca_000966595.ASM96659v1-M-810.5470989025257 (icakin/zt-temperature-prothioconazole), a genome-scale metabolic model of Zymoseptoria brevis: 19 reactions and 21 genes.
The model file names no subsystems; reactions are grouped by the subsystem or pathway that their identifiers have in BiGG, VMH, KEGG or MetaCyc, so a group may be only a fragment of its pathway.

- ATP(4-) + TRNA(Tyr) + L-tyrosine zwitterion → AMP(2-) + diphosphate(3-) + Tyr-tRNA(Tyr) in the cytosol. L-Tyrosine:tRNA(Tyr) ligase (AMP-forming) (6.1.1.1), encoded by KJX98651. KEGG R02918.
- ATP(4-) + L-methionine zwitterion + TRNA(Met) → AMP(2-) + Met-tRNA(Met) + diphosphate(3-) in the cytosol. L-Methionine:tRNAMet ligase (AMP-forming) (6.1.1.10), encoded by KJY02077 or KJX98575. KEGG R03659.
- ATP(4-) + L-serine zwitterion + TRNA(Ser) → AMP(2-) + diphosphate(3-) + Ser-tRNA(Ser) in the cytosol. L-Serine:tRNA(Ser) ligase (AMP-forming) (6.1.1.11), encoded by KJY00593 or KJX96677. KEGG R03662.
- L-aspartate + ATP(4-) + TRNA(Asp) → AMP(2-) + Asp-tRNA(Asp) + diphosphate(3-) in the cytosol. L-Aspartate:tRNA(Asp) ligase (AMP-forming) (6.1.1.12|6.1.1.23), encoded by KJY00902. KEGG R05577.
- ATP(4-) + glycine zwitterion + TRNA(Gly) → AMP(2-) + Gly-tRNA(Gly) + diphosphate(3-) in the cytosol. glycine:tRNA(Gly) ligase (AMP-forming) (6.1.1.14), encoded by KJY02289. KEGG R03654.
- ATP(4-) + L-proline zwitterion + TRNA(Pro) → AMP(2-) + diphosphate(3-) + Pro-tRNA(Pro) in the cytosol. L-proline:tRNA(Pro) ligase (AMP-forming) (6.1.1.15), encoded by KJX93410. KEGG R03661.
- ATP(4-) + L-cysteine zwitterion + TRNA(Cys) → AMP(2-) + Cys-tRNA(Cys) + diphosphate(3-) in the cytosol. L-Cysteine:tRNA(Cys) ligase (AMP-forming) (6.1.1.16), encoded by KJX92155. KEGG R03650.
- ATP(4-) + L-glutamine zwitterion + TRNA(Gln) → AMP(2-) + Gln-tRNA(Gln) + diphosphate(3-) in the cytosol. L-Glutamine:tRNA(Gln) ligase (AMP-forming) (6.1.1.18), encoded by KJX97913. KEGG R03652.
- L-argininium + ATP(4-) + TRNA(Arg) → AMP(2-) + Arg-tRNA(Arg) + diphosphate(3-) in the cytosol. L-Arginine:tRNA(Arg) ligase (AMP-forming) (6.1.1.19), encoded by KJX97943. KEGG R03646.
- ATP(4-) + TRNA(Trp) + L-tryptophan zwitterion → AMP(2-) + diphosphate(3-) + Trp-tRNA(Trp) in the cytosol. L-Tryptophan -tRNA(Trp) ligase (AMP-forming) (6.1.1.2), encoded by KJY01755. KEGG R03664.
- ATP(4-) + L-phenylalanine zwitterion + TRNA(Phe) → AMP(2-) + Phe-tRNA(Phe) + diphosphate(3-) in the cytosol. L-Phenylalanine:tRNA(Ala) ligase (AMP-forming) (6.1.1.20), encoded by KJX96861. KEGG R03660.
- ATP(4-) + L-histidine zwitterion + TRNA(His) → AMP(2-) + His-tRNA(His) + diphosphate(3-) in the cytosol. L-Histidine:tRNA(His) ligase (AMP-forming) (6.1.1.21), encoded by KJY02475. KEGG R03655.
- L-asparagine zwitterion + ATP(4-) + TRNA(Asn) → AMP(2-) + Asn-tRNA(Asn) + diphosphate(3-) in the cytosol. L-Asparagine:tRNA(Asn) ligase (AMP-forming) (6.1.1.22), encoded by KJX98029. KEGG R03648.
- ATP(4-) + L-threonine zwitterion + TRNA(Thr) → AMP(2-) + diphosphate(3-) + Thr-tRNA(Thr) in the cytosol. L-Threonine:tRNA(Thr) ligase (AMP-forming) (6.1.1.3), encoded by KJX95208. KEGG R03663.
- ATP(4-) + L-leucine zwitterion + TRNA(Leu) → AMP(2-) + Leu-tRNA(Leu) + diphosphate(3-) in the cytosol. L-Leucine:tRNA(Leu) ligase (AMP-forming) (6.1.1.4), encoded by KJX97529. KEGG R03657.
- ATP(4-) + L-isoleucine zwitterion + TRNA(Ile) → AMP(2-) + Ile-tRNA(Ile) + diphosphate(3-) in the cytosol. L-Isoleucine:tRNA(Ile) ligase (AMP-forming) (6.1.1.5), encoded by KJX96238. KEGG R03656.
- ATP(4-) + L-lysinium + TRNA(Lys) → AMP(2-) + Lys-tRNA(Lys) + diphosphate(3-) in the cytosol. L-lysine:tRNALys ligase (AMP-forming) (6.1.1.6), encoded by KJY00711. KEGG R03658.
- L-alanine zwitterion + ATP(4-) + TRNA(Ala) → Ala-tRNA(Ala) + AMP(2-) + diphosphate(3-) in the cytosol. L-Alanine:tRNA(Ala) ligase (AMP-forming) (6.1.1.7), encoded by KJX96160. KEGG R03038.
- ATP(4-) + TRNA(Val) + L-valine zwitterion → AMP(2-) + diphosphate(3-) + Val-tRNA(Val) in the cytosol. L-Valine:tRNAVal ligase (AMP-forming) (6.1.1.9), encoded by KJY00225. KEGG R03665.

Subsystem: Aminoacyl-tRNA biosynthesis